Xylan degradation in Halomicrobium zhouii

Class: Glycan degradation. Proteins placed by automatic annotation (unreviewed entries).

Other members. Genes: SAMN05216559_0930 (A0A1I6KJT1), SAMN05216559_0929 (A0A1I6KJV3), SAMN05216559_0932 (A0A1I6KJW9), SAMN05216559_0933 (A0A1I6KK42)
